L-lysine degradation via saccharopine pathway in Plantimonas leprariae

Class: Amino-acid degradation. Proteins placed by automatic annotation (unreviewed entries).

Sub-pathway: glutaryl-CoA from L-lysine
Step 6 of 6: dihydrolipoyllysine-residue succinyltransferase (EC 2.3.1.61). Genes: odhB (F6X38_18150, A0A7V7PM03)
  N(6)-[(R)-dihydrolipoyl]-L-lysyl-[protein] + succinyl-CoA = N(6)-[(R)-S(8)-succinyldihydrolipoyl]-L-lysyl-[protein] + CoA [RHEA:15213]
